Butanoate metabolism - Leptospira mayottensis
KEGG pathway lmay00650
Organism: Leptospira mayottensis (Prokaryotes > Bacteria > Spirochaetota > Leptospira)
The steps and any description are KEGG's general ones. This genome's genes are matched to them by orthology.
Class: Metabolism > Carbohydrate metabolism

Reactions
- Acetyl-CoA <=> Acetoacetyl-CoA. 2 Acetyl-CoA <=> CoA + Acetoacetyl-CoA (R00238, EC 2.3.1.9). Catalysed by acetyl-CoA C-acetyltransferase: DPV73_02205, DPV73_06070.
- (S)-3-Hydroxy-3-methylglutaryl-CoA => Acetoacetate + Acetyl-CoA. (S)-3-Hydroxy-3-methylglutaryl-CoA <=> Acetyl-CoA + Acetoacetate (R01360, EC 4.1.3.4). Catalysed by hydroxymethylglutaryl-CoA lyase: DPV73_03465.
- Succinate semialdehyde => Succinate. Succinate semialdehyde + NAD+ + H2O <=> Succinate + NADH + H+ (R00713, EC 1.2.1.16). Catalysed by succinate-semialdehyde dehydrogenase / glutarate-semialdehyde dehydrogenase: DPV73_05970.
- Succinate semialdehyde => Succinate. Succinate semialdehyde + NADP+ + H2O <=> Succinate + NADPH + H+ (R00714, EC 1.2.1.16, 1.2.1.79). Catalysed by succinate-semialdehyde dehydrogenase / glutarate-semialdehyde dehydrogenase: DPV73_05970.
- Acetoacetate => Acetoacetyl-CoA. ATP + Acetoacetate + CoA <=> AMP + Diphosphate + Acetoacetyl-CoA (R01357, EC 6.2.1.16). Catalysed by acetoacetyl-CoA synthetase: DPV73_17225.
- Succinate <=> Fumarate. Quinone + Succinate <=> Hydroquinone + Fumarate (R02164, EC 1.3.5.1). Catalysed by succinate dehydrogenase flavoprotein subunit: DPV73_15290; succinate dehydrogenase iron-sulfur subunit: DPV73_15295; succinate dehydrogenase cytochrome b subunit: DPV73_15285.
- Pyruvate => (S)-2-Acetolactate. (S)-2-Acetolactate + CO2 <=> 2 Pyruvate (R00226, EC 2.2.1.6). Catalysed by acetolactate synthase I/II/III large subunit: ilvB (DPV73_11915); acetolactate synthase I/III small subunit: DPV73_11920.
- Crotonoyl-CoA <=> (S)-3-Hydroxybutanoyl-CoA. (S)-3-Hydroxybutanoyl-CoA <=> Crotonoyl-CoA + H2O (R03026, EC 4.2.1.150). Catalysed by short-chain-enoyl-CoA hydratase: DPV73_14255, DPV73_17755.
- 4-Hydroxybutanoic acid <=> 4-Hydroxybutyryl-CoA. 4-Hydroxybutanoic acid + Acetyl-CoA <=> 4-Hydroxybutyryl-CoA + Acetate (R05336, EC 2.8.3.-). Catalysed by 4-hydroxybutyrate CoA-transferase: DPV73_19535.
